# Photosynthesis > photophosphorylation > photosystem II > PS-II complex > reaction center complex > component PsbI

Organism: Glycine max
Source: MapMan bin assignment (MapMan store resource 533)

Genes assigned to this bin (2):
- psbI (photosystem II protein I)
- glyma.15g248600

Identifier: 1.1.1.2.1.6
Parent bin: Photosynthesis > photophosphorylation > photosystem II > PS-II complex > reaction center complex
